Carbohydrate-active enzymes of one genome, by CAZy family (locus or protein name [GenBank protein]).
Glycoside Hydrolases (GH) in 39 proteins; GlycosylTransferases (GT) in 28 proteins; Polysaccharide Lyases (PL) in 2 proteins; Carbohydrate Esterases (CE) in 3 proteins; Carbohydrate-Binding Modules (CBM) in 4 proteins

GH1
  T1M39_14905 (LacG) [WRM20141.1]
  T1M39_05695 [WRM21178.1]
  T1M39_12105 [WRM19650.1]
  T1M39_07730 [WRM18864.1]
  T1M39_10325 [WRM19336.1]
  T1M39_14290 [WRM20041.1]
GH3
  T1M39_00510 [WRM20275.1]
GH4
  T1M39_10535 [WRM19374.1]
GH13
  T1M39_01840 [WRM20480.1]
  T1M39_07340 [WRM21471.1]
  T1M39_06935 [WRM21397.1]
  T1M39_00145 (TreC) [WRM20213.1]
  T1M39_01865 [WRM20485.1]
  T1M39_10395 [WRM19349.1]
GH20
  T1M39_13200 [WRM19850.1]
GH23
  T1M39_09120 [WRM19123.1]
GH25
  T1M39_02325 [WRM20571.1]
  T1M39_06765 [WRM21365.1]
  T1M39_14020 [WRM19994.1]
GH25+CBM50
  T1M39_05920 [WRM21216.1]
GH29
  T1M39_05885 [WRM21211.1]
  T1M39_10905 [WRM19437.1]
GH31
  T1M39_14085 [WRM20005.1]
GH32
  T1M39_07350 [WRM21473.1]
  T1M39_13945 [WRM19982.1]
GH35
  T1M39_13225 [WRM19854.1]
GH36
  T1M39_02150 [WRM20538.1]
  T1M39_07245 [WRM21454.1]
GH38
  T1M39_10340 [WRM19339.1]
  T1M39_12095 [WRM19648.1]
GH65
  T1M39_01850 [WRM20482.1]
GH73
  T1M39_02490 [WRM20598.1]
GH125
  T1M39_10335 [WRM19338.1]
GH170
  T1M39_07225 [WRM21450.1]
  T1M39_11260 [WRM19504.1]
GHnc
  T1M39_14715 [WRM20117.1]
  T1M39_11845 [WRM19603.1]
GT1
  T1M39_09255 (fragment) [WRM19145.1]
  T1M39_09260 (PssD) (fragment) [WRM21546.1]
GT2
  T1M39_00340 [WRM20246.1]
  T1M39_09235 [WRM19142.1]
  T1M39_02465 [WRM20594.1]
  T1M39_02405 [WRM20585.1]
  T1M39_06785 [WRM21368.1]
  T1M39_06805 [WRM21372.1]
  T1M39_00545 [WRM20282.1]
  T1M39_14890 [WRM21581.1]
  T1M39_13020 [WRM19819.1]
GT4
  T1M39_01275 [WRM20387.1]
  T1M39_01415 [WRM20407.1]
  T1M39_09245 (fragment) [WRM21545.1]
  T1M39_02585 [WRM20617.1]
  T1M39_11465 [WRM19540.1]
  T1M39_06775 (fragment) [WRM21367.1]
  T1M39_01420 [WRM20408.1]
  T1M39_01280 [WRM20388.1]
GT5
  T1M39_06945 (GlgA) [WRM21399.1]
GT8
  T1M39_02135 [WRM20535.1]
  T1M39_02140 [WRM20536.1]
GT28
  T1M39_03275 (MurG) [WRM20740.1]
GT35
  T1M39_06940 [WRM21398.1]
GT51
  T1M39_05435 [WRM21133.1]
  T1M39_04265 [WRM20921.1]
GT119
  T1M39_02785 [WRM20652.1]
  T1M39_03475 [WRM20777.1]
PL8
  T1M39_10545 [WRM19376.1]
PL12
  T1M39_10425 [WRM19354.1]
CE4
  T1M39_06750 [WRM21362.1]
CE9
  T1M39_05835 (NagA) [WRM21203.1]
  T1M39_13220 (NagA) [WRM19853.1]
CBM34+GH13
  T1M39_01845 [WRM20481.1]
CBM48+GH13
  T1M39_06960 (GlgB) [WRM21402.1]
CBM50
  T1M39_06590 [WRM21337.1]

Together, these records describe Lacticaseibacillus paracasei S135-24W.